One subsystem of panAsp_v2_187_50_1385 (panAsp-GEM), a genome-scale metabolic model of Aspergillus oryzae: 3 reactions and 3 genes.

reaction | equation | compartment | EC | gene rule | PMID
(S)-4-Amino-5-oxopentanoate 4,5-aminomutase | 5-aminolevulinate <=> (S)-4-amino-5-oxopentanoic acid | cytoplasm | 5.4.3.8 | cluster_10177 | -
L-glutamate:tRNA(Glu) ligase (AMP-forming) | ATP + L-glutamate + tRNA(Glu) <=> AMP + L-glutamyl-tRNA(Glu) + diphosphate | cytoplasm | 6.1.1.17, 6.1.1.24 | cluster_10792 | -
Fe(II):oxygen oxidoreductase; | 4 hydrogen + oxygen + 4 Fe2+ => 2 H2O + 4 Fe3+ | extracellular | 1.16.3.1 | cluster_2271 | -

Subsystem: Porphyrin metabolism